# Peroxisome - Corynebacterium ihumii
KEGG pathway cihu04146
Organism: Corynebacterium ihumii (Prokaryotes > Bacteria > Actinomycetota > Corynebacterium)
Derived from the reference map by orthology, which does not show that the pathway is active here.
Class: Cellular Processes > Transport and catabolism

Peroxisomes are essential organelles that play a key role in redox signalling and lipid homeostasis. They contribute to many crucial metabolic processes such as fatty acid oxidation, biosynthesis of ether lipids and free radical detoxification. The biogenesis of peroxisomes starts with the early peroxins PEX3, PEX16 and PEX19 and proceeds via several steps. The import of membrane proteins into peroxisomes needs PEX19 for recognition, targeting and insertion via docking at PEX3. Matrix proteins in the cytosol are recognized by peroxisomal targeting signals (PTS) and transported to the docking complex at the peroxisomal membrane. Peroxisomes' deficiencies lead to severe and often fatal inherited peroxisomal disorders (PD). PDs are usually classified in two groups. The first group is disorders of peroxisome biogenesis which include Zellweger syndrome, and the second group is single peroxisomal enzyme deficiencies.

[Genes]
fadD2 (CIHUM_01295): Long-chain-fatty-acid--CoA ligase [K01897; EC 6.2.1.3]
fadD3 (CIHUM_01300): Long-chain-fatty-acid--CoA ligase [K01897; EC 6.2.1.3]
CIHUM_08250: Long-chain-fatty-acid--CoA ligase FadD15 [K01897; EC 6.2.1.3]
nudC (CIHUM_02875): NADH pyrophosphatase [K03426; EC 3.6.1.22]
icd (CIHUM_02400): Isocitrate dehydrogenase [NADP] [K00031; EC 1.1.1.42]
katE (CIHUM_02635): Catalase HPII [K03781; EC 1.11.1.6]
sodA (CIHUM_10305): Superoxide dismutase [Mn] [K04564; EC 1.15.1.1]
